Organism: Homo sapiens
Evidence: text mining, prediction, high-throughput screens or automatic expansion of pathway diagrams; not curated as such by hand

Text-mined or predicted regulation:
Transcription factors without a cited paper, each regulates transcription of [this gene product]: CEBPA, E2F1, EGR1, ESR1, ETS1, FOS, HNF4A, MITF, STAT1, TFAP2C [PAZAR, DoRothEA confidence D]; CTCF [ARACNe-GTEx, PAZAR, DoRothEA confidence D]; SMAD5 [ReMap, DoRothEA confidence D]; VDR [JASPAR, PAZAR, DoRothEA confidence C]
Phosphorylation at Ser172 by ATM [REACH, Sparser; PMID 33199825]

Target: RNF40
Identifier: O75150
Protein name: E3 ubiquitin-protein ligase BRE1B